formaldehyde assimilation I (serine pathway) in Massilicoli timonensis
Subsystem of SRR22360836_bin.4 (ParkinsonLab/Chicken_microbiome), a genome-scale metabolic model of Massilicoli timonensis. It holds 4 reactions and 2 genes.
The model file names no subsystems; reactions are grouped by the subsystem or pathway that their identifiers have in BiGG, VMH, KEGG or MetaCyc, so a group may be only a fragment of its pathway.

- 2-Phospho-D-glycerate ⇌ H2O + Phosphoenolpyruvate in the cytosol. 2-phospho-D-glycerate hydro-lyase (phosphoenolpyruvate-forming) (EC 4.2.1.11), encoded by k141_96351_4_960.
- 3-Phospho-D-erythronate ⇌ H2O + Phosphoenol-4-deoxy-3-tetrulosonate in the cytosol. 3-Phospho-D-erythronate hydro-lyase (EC 4.2.1.11), encoded by k141_96351_4_960.
- H2O + Glycine + 5-10-Methylenetetrahydrofolate ⇌ L-Serine + Tetrahydrofolate in the cytosol. 5,10-Methylenetetrahydrofolate:glycine hydroxymethyltransferase (EC 2.1.2.1), encoded by k141_3938_1483_743.
- L-Serine + H4MPT → H2O + Glycine + 5,10-Methylenetetrahydromethanopterin in the cytosol. 5,10-methylenetetrahydromethanopterin:glycine hydroxymethyltransferase (EC 2.1.2.1), encoded by k141_3938_1483_743. Closed in the default model.

Genes: k141_96351_4_960, k141_3938_1483_743